Peptidyl-diphthamide biosynthesis in Fukomys damarensis

Class: Protein modification. Proteins placed by automatic annotation (unreviewed entries).

Member: diphthine--ammonia ligase (EC 6.3.1.14). Genes: H920_05526 (A0A091DRK1)
  diphthine-[translation elongation factor 2] + NH4(+) + ATP = diphthamide-[translation elongation factor 2] + AMP + diphosphate + H(+) [RHEA:19753]
Member: 2-(3-amino-3-carboxypropyl)histidine synthase (EC 2.5.1.108). Genes: H920_13020 (A0A091D3B3)
  L-histidyl-[translation elongation factor 2] + S-adenosyl-L-methionine = 2-[(3S)-amino-3-carboxypropyl]-L-histidyl-[translation elongation factor 2] + S-methyl-5'-thioadenosine + H(+) [RHEA:36783]
Member: diphthine methyl ester synthase (EC 2.1.1.314). Genes: H920_11715 (A0A091D8S2)
  2-[(3S)-amino-3-carboxypropyl]-L-histidyl-[translation elongation factor 2] + 4 S-adenosyl-L-methionine = diphthine methyl ester-[translation elongation factor 2] + 4 S-adenosyl-L-homocysteine + 3 H(+) [RHEA:42652]
Other members. Genes: H920_00934 (A0A091E372)
